EMBL GEMs Mucilaginibacter gossypiicola Gh 48: Citric Acid Cycle
Organism: Mucilaginibacter gossypiicola Gh 48
11 reactions and 12 genes.
The model file names no subsystems; reactions are grouped by the subsystem or pathway that their identifiers have in BiGG, VMH, KEGG or MetaCyc, so a group may be only a fragment of its pathway.

- CoA + S Succinyldihydrolipoamide => Succinyl-CoA + Dihydrolipoamide in the cytosol. Oxoglutarate dehydrogenase (dihydrolipoamide S-succinyltransferase) (EC 2.3.1.61), encoded by WP_091211675.1 or WP_091219190.1.
- ATP + CoA + Succinate <=> ADP + Phosphate + Succinyl-CoA in the cytosol. Succinyl-CoA synthetase (ADP-forming) (EC 6.2.1.5), encoded by WP_091218750.1 and WP_091219853.1.
- Fumarate + H2O <=> L-Malate in the cytosol. Fumarase (EC 4.2.1.2), encoded by WP_091210087.1.
- L-Malate + NAD+ <=> H+ + NADH + Oxaloacetate in the cytosol. Malate dehydrogenase (EC 1.1.1.37), encoded by WP_091212897.1.
- Acetyl-CoA + H2O + Oxaloacetate => Citrate + CoA + H+ in the cytosol. Citrate synthase (EC 2.3.3.3), encoded by WP_091211402.1.
- Citrate <=> Isocitrate in the cytosol. Aconitase (EC 4.2.1.3), encoded by WP_091218894.1.
- Isocitrate + NADP+ <=> 2-Oxoglutarate + CO2 + NADPH in the cytosol. Isocitrate dehydrogenase (NADP) (EC 1.1.1.42), encoded by WP_091218349.1.
- 2-Oxoglutarate + CoA + NAD+ => CO2 + NADH + Succinyl-CoA in the cytosol. 2-Oxogluterate dehydrogenase (EC 2.3.1.61), encoded by WP_091219184.1 and WP_091219190.1 and WP_091219292.1.
- 2-Oxoglutarate + H+ => CO2 + Succinic semialdehyde in the cytosol. 2 oxoglutarate decarboxylase (EC 4.1.1.71), encoded by WP_091219184.1.
- L-Malate + Ubiquinone-8 => Oxaloacetate + Ubiquinol-8 in the cytosol. Malate dehydrogenase (ubiquinone 8 as acceptor), encoded by WP_091206529.1.
- L-Malate + Menaquinone 8 => Menaquinol 8 + Oxaloacetate in the cytosol. Malate dehydrogenase (menaquinone 8 as acceptor), encoded by WP_091206529.1.